D-alanine biosynthesis in Kibdelosporangium aridum

Class: Amino-acid biosynthesis. Proteins placed by automatic annotation (unreviewed entries).

Sub-pathway: D-alanine from L-alanine
Step 1 of 1: alanine racemase (EC 5.1.1.1). Genes: SAMN05661093_02528 (A0A1Y5XEF7)
  L-alanine = D-alanine [RHEA:20249]
